SHOC2: predicted functional interactions
Reactome functional interaction network. Organism: Homo sapiens.

SHOC2 has a predicted functional interaction (classifier score) with YWHAE (0.88).